MapMan bin: RNA biosynthesis > RNA polymerase II-dependent transcription > transcription elongation > ELONGATOR transcription elongation complex
Species: Aquilegia oxysepala
Database: MapMan bin assignment (PLAZA 5.0)
Identifier: 15.3.5.2
Parent bin: RNA biosynthesis > RNA polymerase II-dependent transcription > transcription elongation
Child terms with annotated genes: RNA biosynthesis > RNA polymerase II-dependent transcription > transcription elongation > ELONGATOR transcription elongation complex > component ELP1 (1); RNA biosynthesis > RNA polymerase II-dependent transcription > transcription elongation > ELONGATOR transcription elongation complex > component ELP2 (1); RNA biosynthesis > RNA polymerase II-dependent transcription > transcription elongation > ELONGATOR transcription elongation complex > component ELP4 (1); RNA biosynthesis > RNA polymerase II-dependent transcription > transcription elongation > ELONGATOR transcription elongation complex > component ELP5 (1); RNA biosynthesis > RNA polymerase II-dependent transcription > transcription elongation > ELONGATOR transcription elongation complex > component ELP6 (2); RNA biosynthesis > RNA polymerase II-dependent transcription > transcription elongation > ELONGATOR transcription elongation complex > associated regulatory component DRL1 (1)

RNA biosynthesis > RNA polymerase II-dependent transcription > transcription elongation > ELONGATOR transcription elongation complex > component ELP1 (1):
Aqoxy4G02989

RNA biosynthesis > RNA polymerase II-dependent transcription > transcription elongation > ELONGATOR transcription elongation complex > component ELP2 (1):
Aqoxy3G04030

RNA biosynthesis > RNA polymerase II-dependent transcription > transcription elongation > ELONGATOR transcription elongation complex > component ELP4 (1):
Aqoxy6G01573

RNA biosynthesis > RNA polymerase II-dependent transcription > transcription elongation > ELONGATOR transcription elongation complex > component ELP5 (1):
Aqoxy4G02499

RNA biosynthesis > RNA polymerase II-dependent transcription > transcription elongation > ELONGATOR transcription elongation complex > component ELP6 (2):
Aqoxy4G03141 Aqoxy4G03136

RNA biosynthesis > RNA polymerase II-dependent transcription > transcription elongation > ELONGATOR transcription elongation complex > associated regulatory component DRL1 (1):
Aqoxy6G00083
